One subsystem of AGORA2 Grimontia hollisae CIP 101886, a genome-scale metabolic model of Grimontia hollisae CIP 101886, version 2.01: 15 reactions and 14 genes.
Reactions are grouped by the subsystem they have in other AGORA2 strains.

1. histidinol-phosphatase, EC 3.1.3.15
   H2O + L-Histidinol phosphate => L-Histidinol + phosphate  (cytoplasm)
   Genes: 675812.3.3165_11_8.peg

2. histidinol dehydrogenase, EC 1.1.1.23
   H2O + L-Histidinol + 2 NAD+ => 3 H+ + L-histidine + 2 NADH  (cytoplasm)
   Genes: 675812.3.3163_15.peg

3. Histidase, EC 4.3.1.3
   L-histidine => Ammonium + Urocanate  (cytoplasm)
   Genes: g.2925.peg.2560

4. Urocanase, EC 4.2.1.49
   H2O + Urocanate => 4-Imidazolone-5-propanoate  (cytoplasm)
   Genes: g.2925.peg.2965

5. Imidazolonepropionase, EC 3.5.2.7
   4-Imidazolone-5-propanoate + H2O => N-Formimidoyl-L-glutamate + H+  (cytoplasm)
   Genes: g.2925.peg.2983 or g.2925.peg.1364

6. formimidoylglutamase, EC 3.5.3.8
   N-Formimidoyl-L-glutamate + H2O + H+ => Formamide + L-glutamate  (cytoplasm)
   Genes: g.2925.peg.2863 or g.2925.peg.1861

7. Histidinol-phosphate aminotransferase (EC 2.6.1.9)
   2-Oxoglutarate + L-Histidinol phosphate <=> L-glutamate + 3-(Imidazol-4-yl)-2-oxopropyl phosphate  (cytoplasm)
   Genes: 675812.3.3164_9.peg

8. Histidine Decarboxylase, EC 4.1.1.22, 4.1.1.28
   H+ + L-histidine => CO2 + Histamine  (cytoplasm)
   Genes: g.2925.peg.2935

9. L-histidinol:NAD+ oxidoreductase
   L-Histidinol + NAD+ <=> H+ + L-Histidinal + NADH  (cytoplasm)
   Genes: g.2925.peg.2157 or g.2925.peg.2157

10. L-histidinal:NAD+ oxidoreductase
   H2O + L-Histidinal + NAD+ => 2 H+ + L-histidine + NADH  (cytoplasm)
   Genes: g.2925.peg.2157 or g.2925.peg.2157

11. imidazoleglycerol-phosphate dehydratase, EC 4.2.1.19
   D-erythro-1-(Imidazol-4-yl)glycerol 3-phosphate => H2O + 3-(Imidazol-4-yl)-2-oxopropyl phosphate  (cytoplasm)
   Genes: 675812.3.3165_11_8.peg

12. Imidazole Acetaldeyde Dehydrogenase, EC 1.2.1.3
   H2O + imidazole-4-acetaldehyde + NAD+ => 2 H+ + imidazol-4-ylacetate + NADH  (cytoplasm)
   Genes: g.2925.peg.1832

13. phosphoribosyl-ATP pyrophosphatase, EC 3.6.1.31
   H2O + 1-(5-Phosphoribosyl)-ATP => H+ + Diphosphate + 1-(5-Phosphoribosyl)-AMP  (cytoplasm)
   Genes: 675812.3.3169_5_4.peg

14. phosphoribosyl-AMP cyclohydrolase, EC 3.5.4.19
   H2O + 1-(5-Phosphoribosyl)-AMP => 1-(5-Phosphoribosyl)-5-[(5-phosphoribosylamino)methylideneamino]imidazole-4-carboxamide  (cytoplasm)
   Genes: 675812.3.3169_5_4.peg

15. 1-(5-phosphoribosyl)-5-[(5-phosphoribosylamino)methylideneamino)imidazole-4-carboxamide isomerase, EC 5.3.1.16
   1-(5-Phosphoribosyl)-5-[(5-phosphoribosylamino)methylideneamino]imidazole-4-carboxamide <=> 5-[(5-phospho-1-deoxyribulos-1-ylamino)methylideneamino]-1-(5-phosphoribosyl)imidazole-4-carboxamide  (cytoplasm)
   Genes: 675812.3.3167_6.peg

Subsystem: Histidine metabolism